Phospholipid metabolism in Halobacillus trueperi

Class: Lipid metabolism. Proteins placed by automatic annotation (unreviewed entries).

Member: acyl phosphate:glycerol-3-phosphate acyltransferase (EC 2.3.1.275). Genes: plsY (DYE48_08565, A0A3D8VGI6)
  an acyl phosphate + sn-glycerol 3-phosphate = a 1-acyl-sn-glycero-3-phosphate + phosphate [RHEA:34075]
Member: phosphate acyltransferase (EC 2.3.1.274). Genes: plsX (DYE48_19030, A0A3D8VS24)
  a fatty acyl-[ACP] + phosphate = an acyl phosphate + holo-[ACP] [RHEA:42292]
